# Protein biosynthesis > ribosome biogenesis > large ribosomal subunit (LSU) > LSU proteome > component RPL17

Organism: Anthoceros agrestis
Source: MapMan bin assignment (PLAZA 5.0)

Genes assigned to this bin (2):
- AagrBONN_evm.TU.Sc2ySwM_117.179
- AagrBONN_evm.TU.Sc2ySwM_344.4456

Identifier: 17.1.2.1.17
Parent bin: Protein biosynthesis > ribosome biogenesis > large ribosomal subunit (LSU) > LSU proteome
